Organism: Rattus rattus
Source: Rat Genome Database Pathway Ontology annotations
Evidence codes: ISO sequence orthology

Genes annotated directly: ISO from SMPDB (29):
- Mcee (methylmalonyl-CoA epimerase)
- Echs1 (enoyl-CoA hydratase, short chain 1)
- Acad8 (acyl-CoA dehydrogenase family member 8)
- Bckdha (branched chain keto acid dehydrogenase E1 subunit alpha)
- Bcat1 (branched chain amino acid transaminase 1)
- Acads (acyl-CoA dehydrogenase short chain)
- Mccc2 (methylcrotonyl-CoA carboxylase subunit 2)
- Hmgcl (3-hydroxy-3-methylglutaryl-CoA lyase)
- Acadsb (acyl-CoA dehydrogenase short/branched chain)
- Acat1 (acetyl-CoA acetyltransferase 1)
- Hsd17b10 (hydroxysteroid 17-beta dehydrogenase 10)
- Dbt (dihydrolipoamide branched chain transacylase E2)
- Hibch (3-hydroxyisobutyryl-CoA hydrolase)
- Pccb (propionyl-CoA carboxylase subunit beta)
- Bckdhb (branched chain keto acid dehydrogenase E1 subunit beta)
- Pcca (propionyl-CoA carboxylase subunit alpha)
- Hibadh (3-hydroxyisobutyrate dehydrogenase)
- Oxct1 (3-oxoacid CoA-transferase 1)
- Mccc1 (methylcrotonyl-CoA carboxylase subunit 1)
- Hmgcs2 (3-hydroxy-3-methylglutaryl-CoA synthase 2)
- Auh (AU RNA binding methylglutaconyl-CoA hydratase)
- Aldh2 (aldehyde dehydrogenase 2 family member)
- Acaa2 (acetyl-CoA acyltransferase 2)
- Dld (dihydrolipoamide dehydrogenase)
- Aldh6a1 (aldehyde dehydrogenase 6 family member A1)
- Acadm (acyl-CoA dehydrogenase medium chain)
- Mmut (methylmalonyl-CoA mutase)
- Abat (4-aminobutyrate aminotransferase)
- Ivd (isovaleryl-CoA dehydrogenase)

Pathway: 3-methylglutaconic aciduria type 3 pathway
A syndrome consisting of early-onset bilateral optic atrophy associated with later-onset spasticity and cognitive deficit.
Identifier: PW:0002275
Synonyms: 3-methylglutaconic aciduria type III pathway; autosomal recessive optic atrophy plus syndrome pathway; autosomal recessive optic atrophy type 3 pathway; Costeff optic atrophy syndrome pathway; Costeff syndrome pathway; infantile optic atrophy with chorea and spastic paraplegia pathway
Parent terms: is a neurological disorder pathway; is a inborn error of metabolism pathway; is a movement disorder pathway
